Proline biosynthesis in Candidatus Protochlamydia naegleriophila KNic

Genome GCF_001499655.1 (Chlamydiota); 4 of 4 orthologous groups present.

- ProB, Glutamate 5-kinase (COG0263; EC 2.7.2.11): PNK_RS03610 (WP_032125261.1, 372 aa)
  L-glutamate + ATP = L-glutamyl 5-phosphate + ADP
- ProA, Gamma-glutamyl phosphate reductase (COG0014; EC 1.2.1.41): PNK_RS03605 (WP_059060356.1, 423 aa)
  L-glutamate 5-semialdehyde + phosphate + NADP(+) = L-glutamyl 5-phosphate + NADPH + H(+)
- ProC, Pyrroline-5-carboxylate reductase (COG0345; EC 1.5.1.2): PNK_RS03600 (WP_059060354.1, 280 aa)
  (1) L-proline + NAD(+) = (S)-1-pyrroline-5-carboxylate + NADH + 2 H(+). (2) L-proline + NADP(+) = (S)-1-pyrroline-5-carboxylate + NADPH + 2 H(+)
- OCDMu, Ornithine cyclodeaminase (COG2423; EC 4.3.1.12): PNK_RS11625 (WP_059062174.1, 320 aa)
  L-ornithine = L-proline + NH4(+)
